MapMan bin: Protein biosynthesis > ribosome biogenesis > ribosome assembly > ribosomal protein arginine N-methyltransferase (PRMT3)
Species: Selaginella moellendorffii
Database: MapMan bin assignment (PLAZA 5.0)
Identifier: 17.1.4.1
Parent bin: Protein biosynthesis > ribosome biogenesis > ribosome assembly

Genes assigned to this bin (1):
- SMO111G0077
